One subsystem of EMBL GEMs Erythrobacter litoralis HTCC2594, a genome-scale metabolic model of Erythrobacter litoralis HTCC2594: 3 reactions and 1 gene.
The model file names no subsystems; reactions are grouped by the subsystem or pathway that their identifiers have in BiGG, VMH, KEGG or MetaCyc, so a group may be only a fragment of its pathway.

1. D Fructose 1 phosphate D glyceraldehyde 3 phosphate lyase, EC 4.1.2.13
   D-Fructose 1-phosphate <-> Dihydroxyacetone phosphate + D-Glyceraldehyde  (cytosol)

2. Mannose 1 phosphate guanylyltransferase, EC 2.7.7.13
   GTP + H+ + D-Mannose 1-phosphate -> GDP-D-mannose + Diphosphate  (cytosol)
   Genes: WP_081432284.1

3. D sorbitol dehydrogenase  D fructose producing, EC 1.1.1.15
   NAD+ + D-Sorbitol -> D-Fructose + H+ + NADH  (cytosol)

Subsystem: Fructose and mannose metabolism